L-methionine biosynthesis via salvage pathway in Thermodesulfobacterium geofontis OPF15

Class: Amino-acid biosynthesis. Proteins placed by automatic annotation (unreviewed entries).

Sub-pathway: L-methionine from S-methyl-5-thio-alpha-D-ribose 1-phosphate
Step 1 of 6: S-methyl-5-thioribose-1-phosphate isomerase (EC 5.3.1.23). Genes: mtnA (TOPB45_1518, F8C3G6)
  5-(methylsulfanyl)-alpha-D-ribose 1-phosphate = 5-(methylsulfanyl)-D-ribulose 1-phosphate [RHEA:19989]
